Prephenate biosynthesis in Candidatus Pantoea soli

Class: Metabolic intermediate biosynthesis. Proteins placed by automatic annotation (unreviewed entries).

Sub-pathway: prephenate from chorismate
Step 1 of 1: chorismate mutase (EC 5.4.99.5); prephenate dehydrogenase (EC 1.3.1.12). Genes: D8B20_13260 (A0A518XF24)
  chorismate = prephenate [RHEA:13897]
  prephenate + NAD(+) = 3-(4-hydroxyphenyl)pyruvate + CO2 + NADH [RHEA:13869]
Step 1 of 1: chorismate mutase (EC 5.4.99.5); prephenate dehydratase (EC 4.2.1.51). Genes: D8B20_13255 (A0A518XF15)
  chorismate = prephenate [RHEA:13897]
  prephenate + H(+) = 3-phenylpyruvate + CO2 + H2O [RHEA:21648]

Not placed at a step:
Other members. Genes: D8B20_11210 (A0A518XDZ9)
